# Formicincola oecophyllae F3b2

Carbohydrate-active enzymes of this genome, by CAZy family (locus or protein name [GenBank protein]).
Taxonomy ID: 2558361
Lineage: cellular organisms; Bacteria; Pseudomonadati; Pseudomonadota; Alphaproteobacteria; Acetobacterales; Acetobacteraceae; Formicincola
Glycoside Hydrolases (GH) in 8 proteins; GlycosylTransferases (GT) in 23 proteins; Carbohydrate Esterases (CE) in 1 proteins

GH23 (1): E3E12_04635 [QDH13597.1]
GH24 (1): E3E12_08025 [QDH14143.1]
GH32 (3): E3E12_04250 [QDH14370.1]; E3E12_08160 [QDH14169.1]; E3E12_08145 [QDH14166.1]
GH103 (1): E3E12_00505 [QDH14253.1]
GH108 (1): E3E12_06105 [QDH13828.1]
GHnc (1): E3E12_04575 [QDH14383.1]
GT2 (3): E3E12_03965 [QDH13493.1]; E3E12_06910 [QDH14467.1]; E3E12_04090 [QDH14365.1]
GT4 (8): E3E12_03440 [QDH13413.1]; E3E12_03485 [QDH13420.1]; E3E12_08405 [QDH14204.1]; E3E12_02810 [QDH14320.1]; E3E12_04070 [QDH13508.1]; E3E12_04080 [QDH13510.1]; E3E12_03480 [QDH13419.1]; E3E12_08745 (fragment) [QEF95973.1]
GT4+GT4+GT4 (1): E3E12_08770 (fragment) [QEF95972.1]
GT8 (1): E3E12_03110 (fragment) [QDH13356.1]
GT9 (2): E3E12_04970 [QDH13648.1]; E3E12_00425 [QDH12919.1]
GT19 (1): E3E12_01435 [QDH13079.1]
GT21 (1): E3E12_05295 [QDH13700.1]
GT28 (1): E3E12_01015 (MurG) [QDH14270.1]
GT30 (1): E3E12_00360 [QDH12909.1]
GT51 (1): E3E12_02965 [QDH13333.1]
GT107 (1): E3E12_03430 [QDH13411.1]
GT119 (2): E3E12_06180 (RodA) [QDH13841.1]; E3E12_01010 [QDH13009.1]
CE11 (1): E3E12_01050 [QDH13015.1]